A KEGG organism pathway
Organism: Gibbsiella quercinecans (Prokaryotes > Bacteria > Enterobacteria > Gibbsiella)
The steps and any description are KEGG's general ones. This genome's genes are matched to them by orthology.

Reaction sequence 1 (genes listed for only part of it):
Step 1: Sulfur-carrier protein => Adenylyl-[sulfur-carrier protein]. Sulfur-carrier protein + ATP <=> Adenylyl-[sulfur-carrier protein] + Diphosphate (R07459, EC 2.7.7.73). Catalysed by sulfur carrier protein ThiS adenylyltransferase: AWC35_10060.
Step 2: Adenylyl-[sulfur-carrier protein] => Thiocarboxy-[sulfur-carrier protein]. [Enzyme]-S-sulfanylcysteine + Adenylyl-[sulfur-carrier protein] + Reduced acceptor <=> AMP + Thiocarboxy-[sulfur-carrier protein] + [Enzyme]-cysteine + Acceptor (R07461, EC 2.8.1.4). Catalysed by tRNA uracil 4-sulfurtransferase: AWC35_06460.
Step 3: New starting compound: L-Tyrosine => Iminoglycine. L-Tyrosine + S-Adenosyl-L-methionine + Reduced acceptor <=> Iminoglycine + 4-Cresol + 5'-Deoxyadenosine + L-Methionine + Acceptor (R10246, EC 4.1.99.19). Catalysed by 2-iminoacetate synthase: thiH (AWC35_10075).
Step 4: 1-Deoxy-D-xylulose 5-phosphate + Iminoglycine + Thiocarboxy-[sulfur-carrier protein] => 2-[(2R,5Z)-2-Carboxy-4-methylthiazol-5(2H)-ylidene]ethyl phosphate. 1-Deoxy-D-xylulose 5-phosphate + Iminoglycine + Thiocarboxy-[sulfur-carrier protein] <=> 2-[(2R,5Z)-2-Carboxy-4-methylthiazol-5(2H)-ylidene]ethyl phosphate + Sulfur-carrier protein + 2 H2O (R10247, EC 2.8.1.10). Catalysed by thiazole synthase: AWC35_10070.
Step 5: 2-[(2R,5Z)-2-Carboxy-4-methylthiazol-5(2H)-ylidene]ethyl phosphate => 2-(2-Carboxy-4-methylthiazol-5-yl)ethyl phosphate. Reaction R09977. No gene is listed for this step.
Step 6: New starting compound: Aminoimidazole ribotide => 4-Amino-2-methyl-5-(phosphooxymethyl)pyrimidine. Aminoimidazole ribotide + S-Adenosyl-L-methionine <=> 4-Amino-2-methyl-5-(phosphooxymethyl)pyrimidine + 5'-Deoxyadenosine + L-Methionine + Formate + CO (R03472, EC 4.1.99.17). Catalysed by phosphomethylpyrimidine synthase: AWC35_10050.
Step 7: 4-Amino-2-methyl-5-(phosphooxymethyl)pyrimidine => 4-Amino-5-hydroxymethyl-2-methylpyrimidine diphosphate. ATP + 4-Amino-2-methyl-5-(phosphooxymethyl)pyrimidine <=> ADP + 4-Amino-5-hydroxymethyl-2-methylpyrimidine diphosphate (R04509, EC 2.7.4.7). Catalysed by hydroxymethylpyrimidine/phosphomethylpyrimidine kinase: AWC35_18285.
Step 8: 4-Amino-5-hydroxymethyl-2-methylpyrimidine diphosphate + 2-(2-Carboxy-4-methylthiazol-5-yl)ethyl phosphate => Thiamin monophosphate. 4-Amino-5-hydroxymethyl-2-methylpyrimidine diphosphate + 2-(2-Carboxy-4-methylthiazol-5-yl)ethyl phosphate <=> Thiamin monophosphate + Diphosphate + CO2 (R10712, EC 2.5.1.3). Catalysed by thiamine-phosphate pyrophosphorylase: AWC35_10055.
Step 9: Thiamin monophosphate => Thiamin diphosphate. ATP + Thiamin monophosphate <=> ADP + Thiamin diphosphate (R00617, EC 2.7.4.16). Catalysed by thiamine-monophosphate kinase: AWC35_06485.

Reaction sequence 2:
Step 1: 5-(2-Hydroxyethyl)-4-methylthiazole => 4-Methyl-5-(2-phosphooxyethyl)thiazole. ATP + 5-(2-Hydroxyethyl)-4-methylthiazole <=> ADP + 4-Methyl-5-(2-phosphooxyethyl)thiazole (R04448, EC 2.7.1.50). Catalysed by hydroxyethylthiazole kinase: AWC35_18280.
Step 2: New starting compound: 4-Amino-5-hydroxymethyl-2-methylpyrimidine => 4-Amino-2-methyl-5-(phosphooxymethyl)pyrimidine. ATP + 4-Amino-5-hydroxymethyl-2-methylpyrimidine <=> ADP + 4-Amino-2-methyl-5-(phosphooxymethyl)pyrimidine (R03471, EC 2.7.1.49). Catalysed by hydroxymethylpyrimidine/phosphomethylpyrimidine kinase: AWC35_18285.
Step 3: 4-Amino-2-methyl-5-(phosphooxymethyl)pyrimidine => 4-Amino-5-hydroxymethyl-2-methylpyrimidine diphosphate. Reaction R04509 (AWC35_18285), as in step 7 of reaction sequence 1.
Step 4: 4-Amino-5-hydroxymethyl-2-methylpyrimidine diphosphate + 4-Methyl-5-(2-phosphooxyethyl)thiazole => Thiamin monophosphate. 4-Amino-5-hydroxymethyl-2-methylpyrimidine diphosphate + 4-Methyl-5-(2-phosphooxyethyl)thiazole <=> Diphosphate + Thiamin monophosphate (R03223, EC 2.5.1.3). Catalysed by thiamine-phosphate pyrophosphorylase: AWC35_10055.

Further reactions:
- Thiamin monophosphate => Thiamine. Thiamin monophosphate + H2O <=> Thiamine + Orthophosphate (R02135, EC 3.1.3.1, 3.1.3.100). Catalysed by alkaline phosphatase: AWC35_02605; ribosome biogenesis GTPase / thiamine phosphate phosphatase: AWC35_09955.
- Thiamin diphosphate => Thiamin monophosphate. Thiamin diphosphate + H2O <=> Thiamin monophosphate + Orthophosphate (R00615, EC 3.6.1.-). Catalysed by ribosome biogenesis GTPase / thiamine phosphate phosphatase: AWC35_09955.
- Thiamin diphosphate => Thiamin triphosphate. Thiamin diphosphate + ADP <=> Thiamin triphosphate + AMP (R11319, EC 2.7.4.3). Catalysed by adenylate kinase: adk (AWC35_06185).
- Thiamine => 4-Amino-5-hydroxymethyl-2-methylpyrimidine + 5-(2-Hydroxyethyl)-4-methylthiazole. Thiamine + H2O <=> 4-Amino-5-hydroxymethyl-2-methylpyrimidine + 5-(2-Hydroxyethyl)-4-methylthiazole + H+ (R02133, EC 3.5.99.2). Catalysed by thiaminase (transcriptional activator TenA): AWC35_03210.
- Thiamine => Thiamin monophosphate. ATP + Thiamine <=> ADP + Thiamin monophosphate (R02134, EC 2.7.1.89). Catalysed by thiamine kinase: AWC35_00980.
- 4-Amino-5-aminomethyl-2-methylpyrimidine => 4-Amino-5-hydroxymethyl-2-methylpyrimidine. 4-Amino-5-aminomethyl-2-methylpyrimidine + H2O <=> 4-Amino-5-hydroxymethyl-2-methylpyrimidine + Ammonia (R09993, EC 3.5.99.2). Catalysed by thiaminase (transcriptional activator TenA): AWC35_03210.
- D-Glyceraldehyde 3-phosphate + Pyruvate => 1-Deoxy-D-xylulose 5-phosphate. Pyruvate + D-Glyceraldehyde 3-phosphate <=> 1-Deoxy-D-xylulose 5-phosphate + CO2 (R05636, EC 2.2.1.7). Catalysed by 1-deoxy-D-xylulose-5-phosphate synthase: AWC35_06475.
- [Enzyme]-cysteine + L-Cysteine => [Enzyme]-S-sulfanylcysteine. [Enzyme]-cysteine + L-Cysteine <=> [Enzyme]-S-sulfanylcysteine + L-Alanine (R07460, EC 2.8.1.7). Catalysed by cysteine desulfurase: AWC35_17615.

This pathway is Thiamine metabolism - Gibbsiella quercinecans.
KEGG pathway gqu00730
Class: Metabolism > Metabolism of cofactors and vitamins

Modules complete in this genome:
- Thiamine biosynthesis, prokaryotes, AIR (+ DXP/tyrosine) => TMP/TPP (M00127)
- Thiamine salvage pathway, HMP/HET => TMP (M00899)
